Protoheme biosynthesis in Alkalicaulis satelles

Class: Porphyrin-containing compound metabolism. Proteins placed by automatic annotation (unreviewed entries).

Sub-pathway: protoheme from protoporphyrin-IX
Step 1 of 1: protoporphyrin ferrochelatase (EC 4.98.1.1); coproporphyrin ferrochelatase (EC 4.99.1.9). Genes: hemH (F1654_08485, A0A5M6ZIG4)
  heme b + 2 H(+) = protoporphyrin IX + Fe(2+) [RHEA:22584]
  Fe-coproporphyrin III + 2 H(+) = coproporphyrin III + Fe(2+) [RHEA:49572]
